Organism: Lactuca sativa
Source: LettuceCyc enzyme list, placed on PMN pathways by enzyme name (computationally predicted pathway/genome database)

Reactions in order:
1. 5,6,7,8-tetrahydrobiopterin + L-tyrosine + dioxygen => L-dopa + 4a-hydroxy-L-erythro-5,6,7,8-tetrahydrobiopterin (EC 1.14.16.2)
   no enzyme is linked to this step in the database
2. L-dopa + 2-oxoglutarate <=> 3-(3,4-dihydroxyphenyl)pyruvate + L-glutamate (EC 2.6.1.49)
   no enzyme is linked to this step in the database
3. 3-(3,4-dihydroxyphenyl)pyruvate + NAD(P)H + H+ => (R)-3-(3,4-dihydroxyphenyl)lactate + NAD(P)+ (EC 1.1.1.237)
   enzyme: hydroxyphenyllactate dehydrogenase, encoded by LSAT_1_V5_GN_4_69961, LSAT_1_V5_GN_4_102800, LSAT_1_V5_GN_5_130640, LSAT_1_V5_GN_5_130801, LSAT_1_V5_GN_5_130860, LSAT_1_V5_GN_5_130841, LSAT_1_V5_GN_5_130781, LSAT_1_V5_GN_1_4620
4. (R)-3-(3,4-dihydroxyphenyl)lactate + (E)-caffeoyl-CoA => rosmarinate + coenzyme A (EC 2.3.1.140)
   no enzyme is linked to this step in the database
5. L-phenylalanine => trans-cinnamate + ammonium (EC 4.3.1.25, 4.3.1.24)
   enzyme: phenylalanine ammonia-lyase, encoded by LSAT_1_V5_GN_2_106520, LSAT_1_V5_GN_6_31000, LSAT_1_V5_GN_6_31080, LSAT_1_V5_GN_8_103221, LSAT_1_V5_GN_9_68321, LSAT_1_V5_GN_2_42720, LSAT_1_V5_GN_2_106540
6. H+ + trans-cinnamate + dioxygen + NADPH => H2O + NADP+ + 4-coumarate (EC 1.14.13.11)
   enzyme: cinnamate 4-hydroxylase, encoded by LSAT_1_V5_GN_8_99521, LSAT_1_V5_GN_9_13740
7. 4-coumarate + coenzyme A + ATP => (E)-4-coumaroyl-CoA + AMP + diphosphate (EC 6.2.1.12)
   enzyme: 4-coumarate--CoA ligase, encoded by LSAT_1_V5_GN_4_136660, LSAT_1_V5_GN_5_9201, LSAT_1_V5_GN_4_85240, LSAT_1_V5_GN_0_14561, LSAT_1_V5_GN_6_43881, LSAT_1_V5_GN_6_43941, LSAT_1_V5_GN_3_67580, LSAT_1_V5_GN_6_43841, LSAT_1_V5_GN_3_69381, LSAT_1_V5_GN_3_461, LSAT_1_V5_GN_3_67720, LSAT_1_V5_GN_8_17560, LSAT_1_V5_GN_8_17660
8. (R+)-3-(4-hydroxyphenyl)lactate + (E)-4-coumaroyl-CoA => 4-coumaroyl-4'-hydroxyphenyllactate + coenzyme A (EC 2.3.1.-)
   no enzyme is linked to this step in the database
9. 4-coumaroyl-4'-hydroxyphenyllactate + a reduced [NADPH-hemoprotein reductase] + dioxygen => 4-coumaroyl-3',4'-dihydroxyphenyllactate + an oxidized [NADPH-hemoprotein reductase] + H2O (EC 1.14.14.-)
   no enzyme is linked to this step in the database
10. 4-coumaroyl-3',4'-dihydroxyphenyllactate + a reduced [NADPH-hemoprotein reductase] + dioxygen => rosmarinate + an oxidized [NADPH-hemoprotein reductase] + H2O (EC 1.14.14.-)
   no enzyme is linked to this step in the database
11. 4-coumaroyl-4'-hydroxyphenyllactate + a reduced [NADPH-hemoprotein reductase] + dioxygen => caffeoyl-4'-hydroxyphenyllactate + an oxidized [NADPH-hemoprotein reductase] + H2O (EC 1.14.14.-)
   no enzyme is linked to this step in the database
   follows step 8
12. caffeoyl-4'-hydroxyphenyllactate + a reduced [NADPH-hemoprotein reductase] + dioxygen => rosmarinate + an oxidized [NADPH-hemoprotein reductase] + H2O (EC 1.14.14.-)
   no enzyme is linked to this step in the database
13. L-tyrosine + 2-oxoglutarate <=> 3-(4-hydroxyphenyl)pyruvate + L-glutamate (EC 2.6.1.1, 2.6.1.57, 2.6.1.5, 2.6.1.27)
   enzyme: tyrosine aminotransferase, encoded by LSAT_1_V5_GN_4_4581, LSAT_1_V5_GN_4_15900, LSAT_1_V5_GN_4_115280, LSAT_1_V5_GN_4_104321, LSAT_1_V5_GN_5_127621, LSAT_1_V5_GN_7_112901, LSAT_1_V5_GN_3_38780, LSAT_1_V5_GN_8_133781, LSAT_1_V5_GN_8_134021, LSAT_1_V5_GN_8_133901, LSAT_1_V5_GN_9_120820, LSAT_1_V5_GN_9_98681, LSAT_1_V5_GN_8_134061, LSAT_1_V5_GN_8_134041, LSAT_1_V5_GN_8_20721, LSAT_1_V5_GN_8_137421, LSAT_1_V5_GN_8_133941
14. 3-(4-hydroxyphenyl)pyruvate + NAD(P)H + H+ => (R+)-3-(4-hydroxyphenyl)lactate + NAD(P)+ (EC 1.1.1.237)
   enzyme: (R+)-3-(4-hydroxyphenyl)lactate:NADP+ oxidoreductase, encoded by LSAT_1_V5_GN_4_69961, LSAT_1_V5_GN_4_102800, LSAT_1_V5_GN_5_130640, LSAT_1_V5_GN_5_130801, LSAT_1_V5_GN_5_130860, LSAT_1_V5_GN_5_130841, LSAT_1_V5_GN_5_130781, LSAT_1_V5_GN_1_4620

Genes (47): LSAT_1_V5_GN_4_69961, LSAT_1_V5_GN_4_102800, LSAT_1_V5_GN_5_130640, LSAT_1_V5_GN_5_130801, LSAT_1_V5_GN_5_130860, LSAT_1_V5_GN_5_130841, LSAT_1_V5_GN_5_130781, LSAT_1_V5_GN_1_4620, LSAT_1_V5_GN_2_106520, LSAT_1_V5_GN_6_31000, LSAT_1_V5_GN_6_31080, LSAT_1_V5_GN_8_103221, LSAT_1_V5_GN_9_68321, LSAT_1_V5_GN_2_42720, LSAT_1_V5_GN_2_106540, LSAT_1_V5_GN_8_99521, LSAT_1_V5_GN_9_13740, LSAT_1_V5_GN_4_136660, LSAT_1_V5_GN_5_9201, LSAT_1_V5_GN_4_85240, LSAT_1_V5_GN_0_14561, LSAT_1_V5_GN_6_43881, LSAT_1_V5_GN_6_43941, LSAT_1_V5_GN_3_67580, LSAT_1_V5_GN_6_43841, LSAT_1_V5_GN_3_69381, LSAT_1_V5_GN_3_461, LSAT_1_V5_GN_3_67720, LSAT_1_V5_GN_8_17560, LSAT_1_V5_GN_8_17660, LSAT_1_V5_GN_4_4581, LSAT_1_V5_GN_4_15900, LSAT_1_V5_GN_4_115280, LSAT_1_V5_GN_4_104321, LSAT_1_V5_GN_5_127621, LSAT_1_V5_GN_7_112901, LSAT_1_V5_GN_3_38780, LSAT_1_V5_GN_8_133781, LSAT_1_V5_GN_8_134021, LSAT_1_V5_GN_8_133901, LSAT_1_V5_GN_9_120820, LSAT_1_V5_GN_9_98681, LSAT_1_V5_GN_8_134061, LSAT_1_V5_GN_8_134041, LSAT_1_V5_GN_8_20721, LSAT_1_V5_GN_8_137421, LSAT_1_V5_GN_8_133941

The pathway described above is: superpathway of rosmarinic acid biosynthesis

Identifier: PWY-5071
Pathway class: Cinnamate Biosynthesis
Sub-pathways: rosmarinic acid biosynthesis II; rosmarinic acid biosynthesis I
Linked pathways: L-tyrosine -> L-tyrosine biosynthesis II
Expected taxonomic range: Tracheophyta
Expected taxonomic range: Tracheophyta
References: PMID 12482446, 12721853, 11943155, 5484678, 15284489, 16133208, 7948897

Summary (from the reference record of this pathway):
General background: This superpathway illustrates the metabolic steps of the rosmarinic acid biosynthesis. Rosmarinic acid (RA) is an ester of caffeic acid and 3,4-dihydrophenyllactic acid and is widely spread in species of the Lamiaceae and Boraginaceae [PMID 12482446] but also occurs in lower plants such as ferns and hornworts [PMID 12721853]. Beside rosmarinic acid its 3'-O-β-glucoside (rosmarinic acid 3'-O-β-glucoside) has been identified in the hornwort Anthoceros agrestis [PMID 16133208] accumulating up to 1% of the cell dry weight. Other rosmarinic acid derivatives of biological importance are lithospermic acid, a conjugate of rosmarinic acid and caffeic acid, and lithospermic acid B a dimer of rosmarinic acid [PMID 12482446]. The biosynthesis of rosmarinic acid has been extensively studied for two reasons. Rosmarinic acid has been shown to be a useful compound with regard to medicine virtue and as food additive. In addition, RA is considered as a preformed, constitutively accumulated compound involved in the defense against microbes. The other reason was the challenge to unravel the interesting biosynthesis consisting of two parallel biosynthetic pathways that have to be regulated in a coordinated manner [PMID 11943155]. About the pathway: RA biosynthesis has been first investigated in Mentha arvense and Mentha piperita [PMID 5484678] confirming the involvement of two parallel pathways for the making of rosmarinic acid. The metabolic origin for the formation of the two crucial compounds coumaroyl-CoA and 4-hydroxyphenyllactate was identified as L-phenylalanine and L-tyrosine, respectively. The most experimental support for the RA biosynthesis has been obtained from species of the Lamiaceae family (Coleus blumei, Anchusa officinalis) elucidating the detailed enzymatic steps resulting in the formation of RA (rosmarinic acid biosynthesis I) [PMID 12482446]. Coumaroyl-CoA is one of the essential components being used for the assembly of rosmarinic acid. It is derived from L-phenylalanine in three well characterized enzymatic steps in plants catalyzed by L-phenylalanine-ammonia-lyase (PAL), cinnamic acid 4-hydroxylase (C4H) and 4-coumaric acid-CoA ligase (4CL) (compare phenylpropanoid biosynthesis, initial reactions). The other metabolic branch contributing to the biosynthesis of RA originates from L-tyrosine resulting in the formation of 4-hydroxyphenyllactate (4HPL). The two moieties of the parallel pathways are connected by rosmarinic acid synthase (RAS) catalyzing a transesterification reaction. The RAS accepted caffeoyl-CoA and 3,4-dihydroxyphenyllactic acid (DHPL) resulting in the formation of rosmarinic acid. It should be noted that only the R(+)-stereoisomer of 3,4-dihydroxyphenyllactic acid is accepted by the RAS. On the other side 4-coumaroyl-CoA and either DHPL or its monohydroxylated isomer, 4-hydroxyphenyllactic acid (pHPL) was converted to their corresponding coumaroyl-hydroxyphenyllactates. The enzymatic capability of RAS and the precedent enzyme hydroxypuruvate reductase [PMID 15284489] to accept different substrates (mono- or dihydroxylated forms of phenyllactates/phenylacetates) prompted the proposition for a potential second biosynthetic route for RA (rosmarinic acid biosynthesis II). The enzyme catalyzing the entry step into this potential pathway is tyrosine hydroxylase (EC 1.14.16.2) and has been purified from Portulaca grandiflora. The formation of L-3,4-dihydroxyphenylalanine (DOPA) can also be accomplished by the action of polyphenol oxidases (EC 1.10.3.1) (e.g. [PMID 7948897]). It is not known precisely at what stage or order in the rosmarinic acid biosynthesis the two hydroxygroups in the 3- and 3'-position of the phenolic rings of 4-coumaroyl-4'-hydroxyphenyllactate are introduced. These two last steps are catalyzed by two separate cytochrome P450 dependent monooxygenases introducing hydroxyl groups to the 3- and 3'-position of 4-coumaroyl-4'-hydroxyphenyllactate [PMID 11943155]. Whereas the 3-hydroxylation of this hydroxycinnamic acid ester has been established the 3'-hydroxylation has yet to be fully characterized.
